# Alanine, aspartate and glutamate metabolism - Mycobacterium avium 104
KEGG pathway mav00250
Organism: Mycobacterium avium 104 (Prokaryotes > Bacteria > Actinomycetota > Mycobacterium)
Derived from the reference map by orthology, which does not show that the pathway is active here.
Class: Metabolism > Amino acid metabolism

## GABA (gamma-Aminobutyrate) shunt (module M00027, complete in this genome)
1. L-Glutamate => 4-Aminobutanoate. L-Glutamate <=> 4-Aminobutanoate + CO2 (R00261, EC 4.1.1.15). Catalysed by glutamate decarboxylase: MAV_4373.
2. 4-Aminobutanoate <=> Succinate semialdehyde. 4-Aminobutanoate + 2-Oxoglutarate <=> Succinate semialdehyde + L-Glutamate (R01648, EC 2.6.1.19). Catalysed by 4-aminobutyrate aminotransferase / (S)-3-amino-2-methylpropionate transaminase / 5-aminovalerate transaminase: gabT (MAV_3470).
3. Succinate semialdehyde => Succinate. Succinate semialdehyde + NAD+ + H2O <=> Succinate + NADH + H+ (R00713, EC 1.2.1.16). Catalysed by succinate-semialdehyde dehydrogenase / glutarate-semialdehyde dehydrogenase: MAV_4936. Alternatively: Succinate semialdehyde + NADP+ + H2O <=> Succinate + NADPH + H+ (R00714, EC 1.2.1.16, 1.2.1.79). Catalysed by succinate-semialdehyde dehydrogenase / glutarate-semialdehyde dehydrogenase: MAV_4936.

## Further reactions
  L-Glutamate <=> Ammonia + 2-Oxoglutarate. L-Glutamate + NAD+ + H2O <=> 2-Oxoglutarate + Ammonia + NADH + H+ (R00243, EC 1.4.1.2). Catalysed by glutamate dehydrogenase: MAV_1696.
  L-Glutamate <=> Ammonia + 2-Oxoglutarate. L-Glutamate + NADP+ + H2O <=> 2-Oxoglutarate + Ammonia + NADPH + H+ (R00248, EC 1.4.1.13). Catalysed by glutamate synthase (NADPH) large chain: MAV_0166; glutamate synthase (NADPH) small chain: gltD (MAV_0167).
  L-Glutamine + 2-Oxoglutarate => L-Glutamate. 2 L-Glutamate + NADP+ <=> L-Glutamine + 2-Oxoglutarate + NADPH + H+ (R00114, EC 1.4.1.13). Catalysed by glutamate synthase (NADPH) large chain: MAV_0166; glutamate synthase (NADPH) small chain: gltD.
  L-Glutamate => L-Glutamine. ATP + L-Glutamate + Ammonia <=> ADP + Orthophosphate + L-Glutamine (R00253, EC 6.3.1.2). Catalysed by glutamine synthetase: glnA (MAV_2244), glnA (MAV_2267), glnA (MAV_2829), glnA (MAV_3718).
  L-Glutamine => Ammonia + L-Glutamate. L-Glutamine + H2O <=> L-Glutamate + Ammonia (R00256, EC 3.5.1.2, 6.3.5.5). Catalysed by carbamoyl-phosphate synthase large subunit: carB (MAV_3389); carbamoyl-phosphate synthase small subunit: carA (MAV_3390); phosphoribosylformylglycinamidine synthase subunit PurQ / glutaminase: purQ (MAV_0736).
  L-Glutamine => Carbamoyl phosphate. 2 ATP + L-Glutamine + HCO3- + H2O <=> 2 ADP + Orthophosphate + L-Glutamate + Carbamoyl phosphate (R00575, EC 6.3.5.5). Catalysed by carbamoyl-phosphate synthase large subunit: carB; carbamoyl-phosphate synthase small subunit: carA.
  L-Glutamine => D-Glucosamine 6-phosphate. L-Glutamine + D-Fructose 6-phosphate <=> L-Glutamate + D-Glucosamine 6-phosphate (R00768, EC 2.6.1.16). Catalysed by glutamine---fructose-6-phosphate transaminase (isomerizing): glmS (MAV_4377).
  L-Glutamine => 5-Phosphoribosylamine. 5-Phosphoribosylamine + Diphosphate + L-Glutamate <=> L-Glutamine + 5-Phospho-alpha-D-ribose 1-diphosphate + H2O (R01072, EC 2.4.2.14). Catalysed by amidophosphoribosyltransferase: purF (MAV_0747).
  (S)-1-Pyrroline-5-carboxylate <=> L-Glutamate. (S)-1-Pyrroline-5-carboxylate + NAD+ + 2 H2O <=> L-Glutamate + NADH + H+ (R00707, EC 1.2.1.88). Catalysed by 1-pyrroline-5-carboxylate dehydrogenase: pruA (MAV_1331).
  (S)-1-Pyrroline-5-carboxylate <=> L-Glutamate. (S)-1-Pyrroline-5-carboxylate + NADP+ + 2 H2O <=> L-Glutamate + NADPH + H+ (R00708, EC 1.2.1.88). Catalysed by 1-pyrroline-5-carboxylate dehydrogenase: pruA.
  L-Alanine <=> Pyruvate. L-Alanine + 2-Oxoglutarate <=> Pyruvate + L-Glutamate (R00258, EC 2.6.1.2). Catalysed by alanine-synthesizing transaminase: MAV_4818.
  Pyruvate => L-Alanine. L-Alanine + NAD+ + H2O <=> Pyruvate + Ammonia + NADH + H+ (R00396, EC 1.4.1.1). Catalysed by alanine dehydrogenase: ald (MAV_3674).
  L-Aspartate => Oxaloacetate. L-Aspartate + H2O + Oxygen <=> Oxaloacetate + Ammonia + Hydrogen peroxide (R00357, EC 1.4.3.16). Catalysed by L-aspartate oxidase: nadB (MAV_3190).
  L-Asparagine => L-Aspartate. L-Asparagine + H2O <=> L-Aspartate + Ammonia (R00485, EC 3.5.1.1). Catalysed by L-asparaginase: MAV_3233.
  L-Aspartate <=> L-Asparagine. ATP + L-Aspartate + L-Glutamine + H2O <=> AMP + Diphosphate + L-Asparagine + L-Glutamate (R00578, EC 6.3.5.4). Catalysed by asparagine synthase (glutamine-hydrolysing): asnB (MAV_2290), asnB (MAV_3055).
  L-Aspartate => N6-(1,2-Dicarboxyethyl)-AMP. GTP + IMP + L-Aspartate <=> GDP + Orthophosphate + N6-(1,2-Dicarboxyethyl)-AMP (R01135, EC 6.3.4.4). Catalysed by adenylosuccinate synthase: purA (MAV_4777).
  N6-(1,2-Dicarboxyethyl)-AMP => Fumarate. N6-(1,2-Dicarboxyethyl)-AMP <=> Fumarate + AMP (R01083, EC 4.3.2.2). Catalysed by adenylosuccinate lyase: purB (MAV_0722).
  L-Aspartate => N-Carbamoyl-L-aspartate. Carbamoyl phosphate + L-Aspartate <=> Orthophosphate + N-Carbamoyl-L-aspartate (R01397, EC 2.1.3.2). Catalysed by aspartate carbamoyltransferase catalytic subunit: pyrB (MAV_3393).
  L-Aspartate => N-(L-Arginino)succinate. ATP + L-Citrulline + L-Aspartate <=> AMP + Diphosphate + N-(L-Arginino)succinate (R01954, EC 6.3.4.5). Catalysed by argininosuccinate synthase: argG (MAV_3112).
  N-(L-Arginino)succinate => Fumarate. N-(L-Arginino)succinate <=> Fumarate + L-Arginine (R01086, EC 4.3.2.1). Catalysed by argininosuccinate lyase: argH (MAV_3111).

## Compounds on the reference map, across all species
Ammonia; Pyruvate; L-Glutamate; 2-Oxoglutarate; Oxaloacetate; L-Alanine; Succinate; L-Aspartate; L-Glutamine; Fumarate; L-Asparagine; Citrate; Carbamoyl phosphate; Succinate semialdehyde; 4-Aminobutanoate; D-Glucosamine 6-phosphate; D-Aspartate; N-Carbamoyl-L-aspartate; 2-Oxoglutaramate; N-Acetyl-L-aspartate; 2-Oxosuccinamate; 5-Phosphoribosylamine; N-(L-Arginino)succinate; N6-(1,2-Dicarboxyethyl)-AMP; (S)-1-Pyrroline-5-carboxylate; N-Acetylaspartylglutamate; beta-Citryl-L-glutamate; N-Acetylaspartylglutamylglutamate

## Modules complete in this genome
  GABA (gamma-Aminobutyrate) shunt (M00027)

## Related pathways
  Glycolysis / Gluconeogenesis; Citrate cycle (TCA cycle); Arginine biosynthesis; Purine metabolism; Pyrimidine metabolism; Glycine, serine and threonine metabolism; Monobactam biosynthesis; Lysine biosynthesis; Arginine and proline metabolism; Histidine metabolism; beta-Alanine metabolism; Cyanoamino acid metabolism; D-Amino acid metabolism; Glutathione metabolism; Amino sugar and nucleotide sugar metabolism; Pyruvate metabolism; Glyoxylate and dicarboxylate metabolism; Butanoate metabolism; C5-Branched dibasic acid metabolism; Nicotinate and nicotinamide metabolism; Pantothenate and CoA biosynthesis; Porphyrin metabolism; Nitrogen metabolism
